Fatty acid beta-oxidation in Halococcus thailandensis JCM 13552

Class: Lipid metabolism. Proteins placed by automatic annotation (unreviewed entries).

Other members. Genes: C451_18503 (M0MYT2)
